Pathway: Secondary bile acid biosynthesis - Sulfurihydrogenibium sp. YO3AOP1
KEGG pathway sul00121
Organism: Sulfurihydrogenibium sp. YO3AOP1 (Prokaryotes > Bacteria > Aquificota > Sulfurihydrogenibium)
The steps and any description are KEGG's general ones. This genome's genes are matched to them by orthology.
Class: Metabolism > Lipid metabolism

[Genes]
SYO3AOP1_0187: short-chain dehydrogenase/reductase SDR [K00076; EC 1.1.1.159]
